Other glycan degradation - Triplophysa rosa
KEGG pathway tros00511
Organism: Triplophysa rosa (Eukaryotes > Animals > Fishes > Cypriniformes)
Genes are placed on KEGG's reference pathway by orthology. The organism may not use every step.
Class: Metabolism > Glycan biosynthesis and metabolism

## Genes
- 130567026: sialidase-1-like [K01186; EC 3.2.1.18]
- 130567049: sialidase-1-like [K01186; EC 3.2.1.18]
- 130567141: sialidase-1-like isoform X1 [K01186; EC 3.2.1.18]
- man2c1 (130551926): alpha-mannosidase 2C1 [K01191; EC 3.2.1.24]
- manba (130559019): beta-mannosidase isoform X1 [K01192; EC 3.2.1.25]
- 130558170: lysosomal acid glucosylceramidase-like isoform X1 [K01201; EC 3.2.1.45]
- fuca2 (130560796): plasma alpha-L-fucosidase [K01206; EC 3.2.1.51]
- 130567437: tissue alpha-L-fucosidase-like [K01206; EC 3.2.1.51]
- fuca1.2 (130567539): alpha-L-fucosidase 1, tandem duplicate 2 [K01206; EC 3.2.1.51]
- engase (130561840): mannosyl-glycoprotein endo-beta-N-acetylglucosaminidase [K01227; EC 3.2.1.96]
- zgc:153169 (130558905): LOW QUALITY PROTEIN: N(4)-(beta-N-acetylglucosaminyl)-L-asparaginase [K01444; EC 3.5.1.26]
- aga (130564226): N(4)-(beta-N-acetylglucosaminyl)-L-asparaginase [K01444; EC 3.5.1.26]
- glb1 (130552742): beta-galactosidase [K12309; EC 3.2.1.23]
- man2b1 (130571429): lysosomal alpha-mannosidase [K12311; EC 3.2.1.24]
- man2b2 (130549647): epididymis-specific alpha-mannosidase [K12312; EC 3.2.1.24]
- neu4 (130565019): sialidase-2/3/4 [K12357; EC 3.2.1.18]
- neu3.1 (130570065): sialidase-2/3/4 [K12357; EC 3.2.1.18]
- neu3.2 (130570448): sialidase-2/3/4 [K12357; EC 3.2.1.18]
- hexa (130552215): beta-hexosaminidase subunit alpha [K12373; EC 3.2.1.52]
- hexb (130567086): beta-hexosaminidase subunit beta isoform X1 [K12373; EC 3.2.1.52]
- zgc:113333 (130562216): beta-N-acetylhexosaminidase [K14459; EC 3.2.1.52]
- hexd (130569242): hexosaminidase D [K14459; EC 3.2.1.52]
- gba2 (130558690): non-lysosomal glucosylceramidase [K17108; EC 3.2.1.45]
